# Amino acid metabolism > degradation > threonine > threonine dehydratase

Organism: Acer truncatum
Source: MapMan bin assignment (PLAZA 5.0)

Genes assigned to this bin (2):
- Atru.chr8.1676
- Atru.chr3.3418

Identifier: 4.2.5.2
Parent bin: Amino acid metabolism > degradation > threonine
